One subsystem of 2490857.3 (emmamglass/ProbioticsAndWomensHealth), a genome-scale metabolic model of Lautropia dentalis: 9 reactions and 2 genes.
The model file names no subsystems; reactions are grouped by the subsystem or pathway that their identifiers have in BiGG, VMH, KEGG or MetaCyc, so a group may be only a fragment of its pathway.
Gene identifiers with a prefix, such as vir:X953_15095, appear to be sequence matches in KEGG and can belong to other species.

reaction | equation | compartment | EC | gene rule | PMID
Estrone 3-sulfate sulfohydrolase | Estrone 3-sulfate + H2O → Estrone + Sulfate + H+ | cytosol | 3.1.6.1, 3.1.6.2 | vir:X953_15095 | -
11-Deoxycortisol delta5-delat4-isomerase | Cortodoxone + NADH + H+ ⇌ 17alpha,21-Dihydroxypregnenolone + NAD | cytosol | 1.1.1.145, 5.3.3.1 | bmj:BMULJ_05277 | -
3Beta-Hydroxyandrost-5-En-17-One:Nad+ 3-Oxidoreductase/Delta5-Delta-4 Isomerase | DHA + NAD ⇌ Androstenedione + NADH + H+ | cytosol | 1.1.1.145, 5.3.3.1 | bmj:BMULJ_05277 | -
Testosterone delta5-delat4-isomerase | Testosterone + NADH + H+ ⇌ Androstenediol + NAD | cytosol | 1.1.1.145, 5.3.3.1 | bmj:BMULJ_05277 | -
16alpha-Hydroxyandrost-4-ene-3,17-dione delta5-delat4-isomerase | 4-Androsten-16alpha-ol-3,17-dione + NADH + H+ ⇌ 16alpha-Hydroxydehydroepiandrosterone + NAD | cytosol | 1.1.1.145, 5.3.3.1 | bmj:BMULJ_05277 | -
Pregnenolone:NAD+ 3-oxidoreductase | Pregnenolone + NAD ⇌ Progesterone + NADH + H+ | cytosol | 1.1.1.145, 5.3.3.1 | bmj:BMULJ_05277 | -
Cortisol delta5-delat4-isomerase | Cortisol + NADH + H+ ⇌ 11beta,17alpha,21-Trihydroxypregnenolone + NAD | cytosol | 1.1.1.145, 5.3.3.1 | bmj:BMULJ_05277 | -
21-Hydroxypregnenolone:NAD+ 3-oxidoreductase | 21-Hydroxypregnenolone + NAD ⇌ DOC + NADH + H+ | cytosol | 1.1.1.145, 5.3.3.1 | bmj:BMULJ_05277 | -
17alpha-Hydroxypregnenolone:NAD+ 3-oxidoreductase | 17alpha-Hydroxypregnenolone + NAD ⇌ 17alpha-Hydroxyprogesterone + NADH + H+ | cytosol | 1.1.1.145, 5.3.3.1 | bmj:BMULJ_05277 | -

Subsystem: Steroid hormone biosynthesis